A KEGG organism pathway
Organism: Candidatus Brocadia sp. Ega_18-Q3-R5-49_MAXAC.112v2 (Prokaryotes > Bacteria > Planctomycetota > Brocadia)
Genes are placed on KEGG's reference pathway by orthology. The organism may not use every step.

Reaction sequence 1 (genes listed for only part of it)
1. Acetyl-CoA <=> Malonyl-CoA. ATP + Acetyl-CoA + HCO3- <=> ADP + Orthophosphate + Malonyl-CoA (R00742, EC 6.4.1.2). Catalysed by acetyl-CoA carboxylase, biotin carboxylase subunit: accC (IPI25_02745); acetyl-CoA carboxylase carboxyl transferase subunit alpha: IPI25_10045; acetyl-CoA carboxylase carboxyl transferase subunit beta: IPI25_13295; acetyl-CoA carboxylase biotin carboxyl carrier protein: accB (IPI25_02740).
2. Malonyl-CoA => Malonyl-[acyl-carrier protein]. Malonyl-CoA + Acyl-carrier protein <=> CoA + Malonyl-[acyl-carrier protein] (R01626, EC 2.3.1.39). Catalysed by [acyl-carrier-protein] S-malonyltransferase: fabD (IPI25_13590).
3. From the substrate of step 1: Acetyl-CoA => Acetyl-[acyl-carrier protein]. Reaction R01624. No gene is listed for this step.
4. Acetyl-[acyl-carrier protein] + Malonyl-[acyl-carrier protein] => Acetoacetyl-[acp]. Acetyl-[acyl-carrier protein] + Malonyl-[acyl-carrier protein] <=> Acetoacetyl-[acp] + CO2 + Acyl-carrier protein (R04355, EC 2.3.1.179). Catalysed by 3-oxoacyl-[acyl-carrier-protein] synthase II: IPI25_05780, IPI25_05790, IPI25_06785, IPI25_09220, IPI25_09225, fabF (IPI25_13580).
Alternative to steps 3-4: Acetyl-CoA + Malonyl-[acyl-carrier protein] => Acetoacetyl-[acp]. Acetyl-CoA + Malonyl-[acyl-carrier protein] <=> Acetoacetyl-[acp] + CoA + CO2 (R10707, EC 2.3.1.180). Catalysed by 3-oxoacyl-[acyl-carrier-protein] synthase III: IPI25_13595.

Further reactions
Acetoacetyl-[acp] <=> (3R)-3-Hydroxybutanoyl-[acyl-carrier protein]. (3R)-3-Hydroxybutanoyl-[acyl-carrier protein] + NADP+ <=> Acetoacetyl-[acp] + NADPH + H+ (R04533, EC 1.1.1.100). Catalysed by 3-oxoacyl-[acyl-carrier protein] reductase: fabG (IPI25_04005).
(3R)-3-Hydroxybutanoyl-[acyl-carrier protein] <=> But-2-enoyl-[acyl-carrier protein]. (3R)-3-Hydroxybutanoyl-[acyl-carrier protein] <=> But-2-enoyl-[acyl-carrier protein] + H2O (R04428, EC 4.2.1.59). Catalysed by 3-hydroxyacyl-[acyl-carrier-protein] dehydratase: IPI25_05745, fabZ (IPI25_05795).
Butyryl-[acp] + Malonyl-[acyl-carrier protein] => 3-Oxohexanoyl-[acp]. Butyryl-[acp] + Malonyl-[acyl-carrier protein] <=> 3-Oxohexanoyl-[acp] + CO2 + Acyl-carrier protein (R04952, EC 2.3.1.179). Catalysed by 3-oxoacyl-[acyl-carrier-protein] synthase II: IPI25_05780, IPI25_05790, IPI25_06785, IPI25_09220, IPI25_09225, fabF.
3-Oxohexanoyl-[acp] <=> (3R)-3-Hydroxyhexanoyl-[acyl-carrier protein]. (3R)-3-Hydroxyhexanoyl-[acyl-carrier protein] + NADP+ <=> 3-Oxohexanoyl-[acp] + NADPH + H+ (R04953, EC 1.1.1.100). Catalysed by 3-oxoacyl-[acyl-carrier protein] reductase: fabG.
(3R)-3-Hydroxyhexanoyl-[acyl-carrier protein] <=> trans-Hex-2-enoyl-[acp]. (3R)-3-Hydroxyhexanoyl-[acyl-carrier protein] <=> trans-Hex-2-enoyl-[acp] + H2O (R04954, EC 4.2.1.59). Catalysed by 3-hydroxyacyl-[acyl-carrier-protein] dehydratase: IPI25_05745, fabZ.
Hexanoyl-[acp] + Malonyl-[acyl-carrier protein] => 3-Oxooctanoyl-[acp]. Hexanoyl-[acp] + Malonyl-[acyl-carrier protein] <=> 3-Oxooctanoyl-[acp] + CO2 + Acyl-carrier protein (R04957, EC 2.3.1.179). Catalysed by 3-oxoacyl-[acyl-carrier-protein] synthase II: IPI25_05780, IPI25_05790, IPI25_06785, IPI25_09220, IPI25_09225, fabF.
3-Oxooctanoyl-[acp] <=> (3R)-3-Hydroxyoctanoyl-[acyl-carrier protein]. (3R)-3-Hydroxyoctanoyl-[acyl-carrier protein] + NADP+ <=> 3-Oxooctanoyl-[acp] + NADPH + H+ (R04536, EC 1.1.1.100). Catalysed by 3-oxoacyl-[acyl-carrier protein] reductase: fabG.
(3R)-3-Hydroxyoctanoyl-[acyl-carrier protein] <=> trans-Oct-2-enoyl-[acp]. (3R)-3-Hydroxyoctanoyl-[acyl-carrier protein] <=> trans-Oct-2-enoyl-[acp] + H2O (R04537, EC 4.2.1.59). Catalysed by 3-hydroxyacyl-[acyl-carrier-protein] dehydratase: IPI25_05745, fabZ.
Octanoyl-[acp] + Malonyl-[acyl-carrier protein] => 3-Oxodecanoyl-[acp]. Octanoyl-[acp] + Malonyl-[acyl-carrier protein] <=> 3-Oxodecanoyl-[acp] + CO2 + Acyl-carrier protein (R04960, EC 2.3.1.179). Catalysed by 3-oxoacyl-[acyl-carrier-protein] synthase II: IPI25_05780, IPI25_05790, IPI25_06785, IPI25_09220, IPI25_09225, fabF.
3-Oxodecanoyl-[acp] <=> (3R)-3-Hydroxydecanoyl-[acyl-carrier protein]. (3R)-3-Hydroxydecanoyl-[acyl-carrier protein] + NADP+ <=> 3-Oxodecanoyl-[acp] + NADPH (R04534, EC 1.1.1.100). Catalysed by 3-oxoacyl-[acyl-carrier protein] reductase: fabG.
(3R)-3-Hydroxydecanoyl-[acyl-carrier protein] <=> trans-Dec-2-enoyl-[acp]. (3R)-3-Hydroxydecanoyl-[acyl-carrier protein] <=> trans-Dec-2-enoyl-[acp] + H2O (R04535, EC 4.2.1.59). Catalysed by 3-hydroxyacyl-[acyl-carrier-protein] dehydratase: IPI25_05745, fabZ.
Decanoyl-[acp] + Malonyl-[acyl-carrier protein] => 3-Oxododecanoyl-[acp]. Decanoyl-[acp] + Malonyl-[acyl-carrier protein] <=> 3-Oxododecanoyl-[acp] + CO2 + Acyl-carrier protein (R04963, EC 2.3.1.179). Catalysed by 3-oxoacyl-[acyl-carrier-protein] synthase II: IPI25_05780, IPI25_05790, IPI25_06785, IPI25_09220, IPI25_09225, fabF.
3-Oxododecanoyl-[acp] <=> (3R)-3-Hydroxydodecanoyl-[acyl-carrier protein]. (3R)-3-Hydroxydodecanoyl-[acyl-carrier protein] + NADP+ <=> 3-Oxododecanoyl-[acp] + NADPH + H+ (R04964, EC 1.1.1.100). Catalysed by 3-oxoacyl-[acyl-carrier protein] reductase: fabG.
(3R)-3-Hydroxydodecanoyl-[acyl-carrier protein] <=> trans-Dodec-2-enoyl-[acp]. (3R)-3-Hydroxydodecanoyl-[acyl-carrier protein] <=> trans-Dodec-2-enoyl-[acp] + H2O (R04965, EC 4.2.1.59). Catalysed by 3-hydroxyacyl-[acyl-carrier-protein] dehydratase: IPI25_05745, fabZ.
Dodecanoyl-[acyl-carrier protein] + Malonyl-[acyl-carrier protein] => 3-Oxotetradecanoyl-[acp]. Dodecanoyl-[acyl-carrier protein] + Malonyl-[acyl-carrier protein] <=> 3-Oxotetradecanoyl-[acp] + CO2 + Acyl-carrier protein (R04726, EC 2.3.1.179). Catalysed by 3-oxoacyl-[acyl-carrier-protein] synthase II: IPI25_05780, IPI25_05790, IPI25_06785, IPI25_09220, IPI25_09225, fabF.
3-Oxotetradecanoyl-[acp] <=> (3R)-3-Hydroxytetradecanoyl-[acyl-carrier protein]. (3R)-3-Hydroxytetradecanoyl-[acyl-carrier protein] + NADP+ <=> 3-Oxotetradecanoyl-[acp] + NADPH + H+ (R04566, EC 1.1.1.100). Catalysed by 3-oxoacyl-[acyl-carrier protein] reductase: fabG.
(3R)-3-Hydroxytetradecanoyl-[acyl-carrier protein] <=> trans-Tetradec-2-enoyl-[acp]. (3R)-3-Hydroxytetradecanoyl-[acyl-carrier protein] <=> trans-Tetradec-2-enoyl-[acp] + H2O (R04568, EC 4.2.1.59). Catalysed by 3-hydroxyacyl-[acyl-carrier-protein] dehydratase: IPI25_05745, fabZ.
Tetradecanoyl-[acp] + Malonyl-[acyl-carrier protein] => 3-Oxohexadecanoyl-[acp]. Tetradecanoyl-[acp] + Malonyl-[acyl-carrier protein] <=> 3-Oxohexadecanoyl-[acp] + CO2 + Acyl-carrier protein (R04968, EC 2.3.1.179). Catalysed by 3-oxoacyl-[acyl-carrier-protein] synthase II: IPI25_05780, IPI25_05790, IPI25_06785, IPI25_09220, IPI25_09225, fabF.
3-Oxohexadecanoyl-[acp] <=> (3R)-3-Hydroxypalmitoyl-[acyl-carrier protein]. (3R)-3-Hydroxypalmitoyl-[acyl-carrier protein] + NADP+ <=> 3-Oxohexadecanoyl-[acp] + NADPH + H+ (R04543, EC 1.1.1.100). Catalysed by 3-oxoacyl-[acyl-carrier protein] reductase: fabG.
(3R)-3-Hydroxypalmitoyl-[acyl-carrier protein] <=> trans-Hexadec-2-enoyl-[acp]. (3R)-3-Hydroxypalmitoyl-[acyl-carrier protein] <=> trans-Hexadec-2-enoyl-[acp] + H2O (R04544, EC 4.2.1.59). Catalysed by 3-hydroxyacyl-[acyl-carrier-protein] dehydratase: IPI25_05745, fabZ.
Hexadecanoic acid => Palmitoyl-CoA. ATP + Hexadecanoic acid + CoA <=> AMP + Palmitoyl-CoA + Diphosphate (R01280, EC 6.2.1.3). Catalysed by long-chain-fatty-acid---CoA ligase: IPI25_12990.
Acyl-[acyl-carrier protein] + Malonyl-[acyl-carrier protein] => 3-Oxoacyl-[acyl-carrier protein]. Acyl-[acyl-carrier protein] + Malonyl-[acyl-carrier protein] <=> 3-Oxoacyl-[acyl-carrier protein] + CO2 + Acyl-carrier protein (R02768, EC 2.3.1.179). Catalysed by 3-oxoacyl-[acyl-carrier-protein] synthase II: IPI25_05780, IPI25_05790, IPI25_06785, IPI25_09220, IPI25_09225, fabF.
3-Oxoacyl-[acyl-carrier protein] <=> (3R)-3-Hydroxyacyl-[acyl-carrier protein]. (3R)-3-Hydroxyacyl-[acyl-carrier protein] + NADP+ <=> 3-Oxoacyl-[acyl-carrier protein] + NADPH + H+ (R02767, EC 1.1.1.100). Catalysed by 3-oxoacyl-[acyl-carrier protein] reductase: fabG.
(3R)-3-Hydroxyacyl-[acyl-carrier protein] <=> trans-2,3-Dehydroacyl-[acyl-carrier protein]. (3R)-3-Hydroxyacyl-[acyl-carrier protein] <=> trans-2,3-Dehydroacyl-[acyl-carrier protein] + H2O (R10208, EC 4.2.1.59). Catalysed by 3-hydroxyacyl-[acyl-carrier-protein] dehydratase: IPI25_05745, fabZ.
Hexadecanoyl-[acp] + Malonyl-[acyl-carrier protein] => 3-Oxostearoyl-[acp]. Hexadecanoyl-[acp] + Malonyl-[acyl-carrier protein] <=> 3-Oxostearoyl-[acp] + Acyl-carrier protein + CO2 (R07762, EC 2.3.1.179). Catalysed by 3-oxoacyl-[acyl-carrier-protein] synthase II: IPI25_05780, IPI25_05790, IPI25_06785, IPI25_09220, IPI25_09225, fabF.
3-Oxostearoyl-[acp] <=> (3R)-3-Hydroxyoctadecanoyl-[acyl-carrier protein]. 3-Oxostearoyl-[acp] + NADPH + H+ <=> (3R)-3-Hydroxyoctadecanoyl-[acyl-carrier protein] + NADP+ (R07763, EC 1.1.1.100). Catalysed by 3-oxoacyl-[acyl-carrier protein] reductase: fabG.
(3R)-3-Hydroxyoctadecanoyl-[acyl-carrier protein] <=> (2E)-Octadecenoyl-[acp]. (3R)-3-Hydroxyoctadecanoyl-[acyl-carrier protein] <=> (2E)-Octadecenoyl-[acp] + H2O (R07764, EC 2.3.1.-, 4.2.1.-). Catalysed by 3-hydroxyacyl-[acyl-carrier-protein] dehydratase: IPI25_05745, fabZ.
Long-chain fatty acid => Long-chain acyl-CoA. ATP + Long-chain fatty acid + CoA <=> AMP + Diphosphate + Long-chain acyl-CoA (R00390, EC 6.2.1.3). Catalysed by long-chain-fatty-acid---CoA ligase: IPI25_12990.

Other genes on the map
IPI25_05800: acyl carrier protein [K02078]
IPI25_13585: acyl carrier protein [K02078]

This pathway is Fatty acid biosynthesis - Candidatus Brocadia sp. Ega_18-Q3-R5-49_MAXAC.112v2.
KEGG pathway broc00061
Class: Metabolism > Lipid metabolism

Modules complete in this genome
beta-Oxidation, acyl-CoA synthesis (M00086)
Fatty acid biosynthesis, initiation (M00082)
